DNA replication in Arcanobacterium buesumense

Class: Genetic information processing. Proteins placed by automatic annotation (unreviewed entries).

Member: ribonucleoside-diphosphate reductase (EC 1.17.4.1). Genes: nrdE (HC352_00570, A0A6H2EJY7), nrdF (HC352_00580, A0A6H2EK41)
  a 2'-deoxyribonucleoside 5'-diphosphate + [thioredoxin]-disulfide + H2O = a ribonucleoside 5'-diphosphate + [thioredoxin]-dithiol [RHEA:23252]
